Organism: Limnobaculum parvum. Proteins placed by automatic annotation (unreviewed entries).

Sub-pathway: 4-methyl-5-(2-phosphoethyl)-thiazole from 5-(2-hydroxyethyl)-4-methylthiazole
Step 1 of 1: hydroxyethylthiazole kinase (EC 2.7.1.50). Genes: thiM (HYN51_14190, A0A2Y9U0L6)
  5-(2-hydroxyethyl)-4-methylthiazole + ATP = 4-methyl-5-(2-phosphooxyethyl)-thiazole + ADP + H(+) [RHEA:24212]

Sub-pathway: thiamine phosphate from 4-amino-2-methyl-5-diphosphomethylpyrimidine and 4-methyl-5-(2-phosphoethyl)-thiazole
Step 1 of 1: thiamine phosphate synthase (EC 2.5.1.3). Genes: thiE (HYN51_11465, A0A2Y9U012)
  2-(2-carboxy-4-methylthiazol-5-yl)ethyl phosphate + 4-amino-2-methyl-5-(diphosphooxymethyl)pyrimidine + 2 H(+) = thiamine phosphate + CO2 + diphosphate [RHEA:47848]
  2-[(2R,5Z)-2-carboxy-4-methylthiazol-5(2H)-ylidene]ethyl phosphate + 4-amino-2-methyl-5-(diphosphooxymethyl)pyrimidine + 2 H(+) = thiamine phosphate + CO2 + diphosphate [RHEA:47844]
  4-methyl-5-(2-phosphooxyethyl)-thiazole + 4-amino-2-methyl-5-(diphosphooxymethyl)pyrimidine + H(+) = thiamine phosphate + diphosphate [RHEA:22328]

Sub-pathway: thiamine diphosphate from thiamine phosphate
Step 1 of 1: thiamine-phosphate kinase (EC 2.7.4.16). Genes: thiL (HYN51_15090, A0A2Y9U199)
  thiamine phosphate + ATP = thiamine diphosphate + ADP [RHEA:15913]

Not placed at a step:
Member: tRNA uracil 4-sulfurtransferase (EC 2.8.1.4). Genes: thiI (HYN51_15115, A0A2Y9U1R7)
  [ThiI sulfur-carrier protein]-S-sulfanyl-L-cysteine + a uridine in tRNA + 2 reduced [2Fe-2S]-[ferredoxin] + ATP + H(+) = [ThiI sulfur-carrier protein]-L-cysteine + a 4-thiouridine in tRNA + 2 oxidized [2Fe-2S]-[ferredoxin] + AMP + diphosphate [RHEA:24176]
  [ThiS sulfur-carrier protein]-C-terminal Gly-Gly-AMP + S-sulfanyl-L-cysteinyl-[cysteine desulfurase] + AH2 = [ThiS sulfur-carrier protein]-C-terminal-Gly-aminoethanethioate + L-cysteinyl-[cysteine desulfurase] + A + AMP + 2 H(+) [RHEA:43340]
Member: phosphomethylpyrimidine synthase (EC 4.1.99.17). Genes: thiC (HYN51_11470, A0A2Y9U053)
  5-amino-1-(5-phospho-beta-D-ribosyl)imidazole + S-adenosyl-L-methionine = 4-amino-2-methyl-5-(phosphooxymethyl)pyrimidine + CO + 5'-deoxyadenosine + formate + L-methionine + 3 H(+) [RHEA:24840]
Member: thiazole synthase (EC 2.8.1.10). Genes: thiG (HYN51_11450, A0A2Y9TZG8)
  [ThiS sulfur-carrier protein]-C-terminal-Gly-aminoethanethioate + 2-iminoacetate + 1-deoxy-D-xylulose 5-phosphate = [ThiS sulfur-carrier protein]-C-terminal Gly-Gly + 2-[(2R,5Z)-2-carboxy-4-methylthiazol-5(2H)-ylidene]ethyl phosphate + 2 H2O + H(+) [RHEA:26297]
Other members. Genes: thiD (HYN51_14195, A0A2Y9U0U1)

Pathway: thiamine diphosphate biosynthesis (cofactor biosynthesis) in Limnobaculum parvum.
